Tricarboxylic acid cycle in Mycoavidus cysteinexigens

Class: Carbohydrate metabolism. Proteins placed by automatic annotation (unreviewed entries).

Sub-pathway: isocitrate from oxaloacetate
Step 1 of 2: citrate synthase (unknown stereospecificity) (EC 2.3.3.16); citrate (Si)-synthase (EC 2.3.3.1). Genes: MCB1EB_1865 (A0A2Z6EX70)
  oxaloacetate + acetyl-CoA + H2O = citrate + CoA + H(+) [RHEA:16845]
Step 2 of 2: aconitate hydratase (EC 4.2.1.3). Genes: MCB1EB_1875 (A0A2Z6EX83)
  citrate = D-threo-isocitrate [RHEA:10336]

Sub-pathway: succinate from succinyl-CoA (ligase route)
Step 1 of 1: succinate--CoA ligase (ADP-forming) (EC 6.2.1.5); succinate--CoA ligase (GDP-forming) (EC 6.2.1.4). Genes: sucD (MCB1EB_1980, A0A2Z6EXH2), sucC (MCB1EB_1981, A0A2Z6EXL8)
  succinate + ATP + CoA = succinyl-CoA + ADP + phosphate [RHEA:17661]
  GTP + succinate + CoA = succinyl-CoA + GDP + phosphate [RHEA:22120]

Sub-pathway: fumarate from succinate (eukaryal route)
Step 1 of 1: succinate dehydrogenase (EC 1.3.5.1). Genes: MCB1EB_1868 (A0A2Z6EX49)
  a quinone + succinate = fumarate + a quinol [RHEA:40523]

Sub-pathway: (S)-malate from fumarate
Step 1 of 1: fumarate hydratase (EC 4.2.1.2). Genes: fumC (MCB1EB_0040, A0A2Z6ES19)
  (S)-malate = fumarate + H2O [RHEA:12460]

Not placed at a step:
Other members. Genes: MCB1EB_1869 (A0A2Z6EX40)
